Proline degradation in Staphylococcus haemolyticus JCSC1435

Genome GCF_000009865.1 (Bacilli); 2 of 2 orthologous groups present.

- AdhE, Succinate-semialdehyde dehydrogenase (COG1012; EC 1.2.1.16): SH_RS00975 (WP_011274543.1, 460 aa), SH_RS01985 (WP_011274754.1, 496 aa), SH_RS02305 (WP_011274825.1, 514 aa), SH_RS02515 (WP_011274872.1, 497 aa), SH_RS02540 (WP_011274877.1, 475 aa), SH_RS04315 (WP_029376675.1, 475 aa), SH_RS04895 (WP_011275339.1, 460 aa)
- PutA, Proline dehydrogenase (COG0506; EC 1.5.5.2): SH_RS05660 (WP_011275458.1, 333 aa)
